# Motor proteins - Silene latifolia (white campion)
KEGG pathway slaf04814
Organism: Silene latifolia (white campion) (Eukaryotes > Plants > Eudicots > Pink family)
The steps and any description are KEGG's general ones. This genome's genes are matched to them by orthology.
Only part of this genome's gene assignments is listed here.
Class: Cellular Processes > Cell motility

## Genes
- 141599280: tubulin alpha chain [K07374]
- 141591731: myosin-9-like isoform X1 [K10357]
- 141592549: myosin-17-like [K10357]
- 141600148: myosin-15 isoform X1 [K10357]
- 141657367: myosin-11-like isoform X1 [K10357]
- 141647353: F-actin-capping protein subunit alpha [K10364]
- 141586911: F-actin-capping protein subunit beta [K10365]
- 141596632: tubulin gamma [K10389]
- 141596754: kinesin family member 5 (plus-end-directed kinesin ATPase) [K10396; EC 5.6.1.3]
- 141611330: kinesin-like protein KIN-5C [K10398]
- 141619206: kinesin-like protein KIN-5B [K10398]
- 141586343: kinesin-like protein KIN-7E [K11498]
- 141595595: kinesin-like protein NACK1 [K11498]
